A KEGG organism pathway
Organism: Candidatus Nitrosopelagicus brevis (Prokaryotes > Archaea > Nitrososphaerota > Nitrosopelagicus)
Derived from the reference map by orthology, which does not show that the pathway is active here.

[Reactions]
- L-Selenocysteine => L-Alanine + Hydrogen selenide. L-Selenocysteine + Reduced acceptor <=> Hydrogen selenide + L-Alanine + Acceptor (R03599, EC 4.4.1.16). Catalysed by cysteine desulfurase / selenocysteine lyase: sufS (T478_0448), T478_1475.
- Selenate => Adenylyl selenate. ATP + Selenate <=> Diphosphate + Adenylyl selenate (R04929, EC 2.7.7.4). Catalysed by sulfate adenylyltransferase: sat (T478_0046).
- L-Selenomethionine => Selenomethionyl-tRNA(Met). ATP + L-Selenomethionine + tRNA(Met) <=> AMP + Diphosphate + Selenomethionyl-tRNA(Met) (R04773, EC 6.1.1.10). Catalysed by methionyl-tRNA synthetase: metG (T478_0821).
- Selenite => Hydrogen selenide. Hydrogen selenide + 3 NADP+ + 3 H2O <=> Selenite + 3 NADPH + 5 H+ (R03596, EC 1.8.1.9). Catalysed by thioredoxin reductase (NADPH): trxB (T478_0553).
- Methylselenic acid => Methaneselenol. 2 NADPH + 2 H+ + Methylselenic acid <=> 2 NADP+ + 2 H2O + Methaneselenol (R09372, EC 1.8.1.9). Catalysed by thioredoxin reductase (NADPH): trxB.

Name of this pathway: Selenocompound metabolism - Candidatus Nitrosopelagicus brevis
KEGG pathway nbv00450
Class: Metabolism > Metabolism of other amino acids
